KBase model GCF_000404225.1: Ubiquinone and other terpenoid-quinone biosynthesis
Organism: Candidatus Methanomassiliicoccus intestinalis Issoire-Mx1
11 reactions and 4 genes.
The model file names no subsystems; reactions are grouped by the subsystem or pathway that their identifiers have in BiGG, VMH, KEGG or MetaCyc, so a group may be only a fragment of its pathway.

reaction | equation | compartment | EC | gene rule | PMID
rxn00527_c0: L-Tyrosine:2-oxoglutarate aminotransferase | 2-Oxoglutarate + L-Tyrosine ⇌ L-Glutamate + p-hydroxyphenylpyruvate | cytosol | 2.6.1.1, 2.6.1.5, 2.6.1.57 | (H729_RS03635 and H729_RS03790 and H729_RS00805) or hisC [H729_RS06915] | -
rxn03893_c0: all-trans-octaprenyl-diphosphate:4-hydroxybenzoate 3-octaprenyltransferase | 4-Hydroxybenzoate + Farnesylfarnesylgeraniol → PPi + H+ + 3-Octaprenyl-4-hydroxybenzoate | cytosol | 2.5.1.-, 2.5.1.39 | - | -
rxn03393_c0: 3-octaprenyl-4-hydroxybenzoate carboxy-lyase | H+ + 3-Octaprenyl-4-hydroxybenzoate → CO2 + 2-Octaprenylphenol | cytosol | 4.1.1.- | - | -
rxn01258_c0: Chorismate hydroxymutase | Chorismate → Isochorismate | cytosol | 5.4.4.2, 5.4.99.6 | - | -
rxn02832_c0: (1R,6R)-6-hydroxy-2-succinylcyclohexa-2,4-diene-1-carboxylate hydrolyase (2-succinylbenzoate-forming) | SHCHC → H2O + Succinylbenzoate | cytosol | 4.2.1.113 | - | -
rxn02831_c0: O-Succinylbenzoate:CoA ligase (AMP-forming) | ATP + CoA + Succinylbenzoate → PPi + AMP + H+ + Succinylbenzoyl-CoA | cytosol | 6.2.1.26 | - | -
rxn02898_c0: O-Succinylbenzoyl-CoA 1,4-dihydroxy-2-naphthoate-lyase | Succinylbenzoyl-CoA → CoA + 1-4-Dihydroxy-2-naphthoate | cytosol | 4.1.3.36 | - | -
rxn03397_c0 | S-Adenosyl-L-methionine + 2-Octaprenyl-6-methoxy-1,4-benzoquinone → S-Adenosyl-homocysteine + H+ + 2-Octaprenyl-3-methyl-6-methoxy-1,4-benzoquinone | cytosol | 2.1.1.201 | - | -
rxn04139_c0: 2-Octaprenyl-3-methyl-6-methoxy-1,4-benzoquinone ,NADPH2:oxygen oxidoreductase | NADPH + O2 + H+ + 2-Octaprenyl-3-methyl-6-methoxy-1,4-benzoquinone → H2O + NADP + 2-Octaprenyl-3-methyl-5-hydroxy-6-methoxy-1,4-benzoquinone | cytosol | 1.14.13.- | - | -
rxn11946_c0: 3-demethylubiquinone-9 3-o-methyltransferase | S-Adenosyl-L-methionine + 2-Octaprenyl-3-methyl-5-hydroxy-6-methoxy-1,4-benzoquinone → S-Adenosyl-homocysteine + H+ + Ubiquinone-8 | cytosol | 2.1.1.64 | - | -
rxn03395_c0: S-adenosyl-L-methionine:3-(all-trans-octaprenyl)benzene-1,2-diol 2-O-methyltransferase | S-Adenosyl-L-methionine + 2-Octaprenyl-6-hydroxyphenol → S-Adenosyl-homocysteine + H+ + 2-Octaprenyl-6-methoxyphenol | cytosol | 2.1.1.222 | - | -

Genes: H729_RS03635, H729_RS03790, H729_RS00805, hisC